A KEGG organism pathway
Organism: Candidatus Methanosuratincola verstraetei (Prokaryotes > Archaea > Thermoproteota > Methanosuratincola)
Projected from a reference pathway through KEGG orthologs, so not all of it need apply to this organism.
Only part of this genome's gene assignments is listed here.

Reaction sequence 1 (genes listed for only part of it)
1. D-Fructose 6-phosphate => D-Glucosamine 6-phosphate. L-Glutamine + D-Fructose 6-phosphate <=> L-Glutamate + D-Glucosamine 6-phosphate (R00768, EC 2.6.1.16). Catalysed by glutamine---fructose-6-phosphate transaminase (isomerizing): glmS (ACO0C9_06575).
2. D-Glucosamine 6-phosphate <=> alpha-D-Glucosamine 1-phosphate. Reaction R02060.
3. alpha-D-Glucosamine 1-phosphate => N-Acetyl-alpha-D-glucosamine 1-phosphate. Acetyl-CoA + alpha-D-Glucosamine 1-phosphate <=> CoA + N-Acetyl-alpha-D-glucosamine 1-phosphate (R05332, EC 2.3.1.157). Catalysed by UDP-N-acetylglucosamine diphosphorylase / glucose-1-phosphate thymidylyltransferase / UDP-N-acetylgalactosamine diphosphorylase / glucosamine-1-phosphate N-acetyltransferase / galactosamine-1-phosphate N-acetyltransferase: glmU (ACO0C9_02970).
4. N-Acetyl-alpha-D-glucosamine 1-phosphate => UDP-N-acetyl-alpha-D-glucosamine. UTP + N-Acetyl-alpha-D-glucosamine 1-phosphate <=> Diphosphate + UDP-N-acetyl-alpha-D-glucosamine (R00416, EC 2.7.7.23). Catalysed by UDP-N-acetylglucosamine diphosphorylase / glucose-1-phosphate thymidylyltransferase / UDP-N-acetylgalactosamine diphosphorylase / glucosamine-1-phosphate N-acetyltransferase / galactosamine-1-phosphate N-acetyltransferase: glmU.

Reaction sequence 2 (genes listed for only part of it)
1. D-Fructose 6-phosphate => D-Glucosamine 6-phosphate. Reaction R00768 (glmS), as in step 1 of reaction sequence 1.
2. D-Glucosamine 6-phosphate <=> D-Galactosamine 6-phosphate. Reaction R12220.
3. D-Galactosamine 6-phosphate <=> alpha-D-Galactosamine 1-phosphate. Reaction R12221.
4. alpha-D-Galactosamine 1-phosphate => N-Acetyl-alpha-D-galactosamine 1-phosphate. Acetyl-CoA + alpha-D-Galactosamine 1-phosphate <=> CoA + N-Acetyl-alpha-D-galactosamine 1-phosphate (R12242, EC 2.3.1.276). Catalysed by UDP-N-acetylglucosamine diphosphorylase / glucose-1-phosphate thymidylyltransferase / UDP-N-acetylgalactosamine diphosphorylase / glucosamine-1-phosphate N-acetyltransferase / galactosamine-1-phosphate N-acetyltransferase: glmU.
5. N-Acetyl-alpha-D-galactosamine 1-phosphate <=> UDP-N-acetyl-D-galactosamine. UTP + N-Acetyl-alpha-D-galactosamine 1-phosphate <=> Diphosphate + UDP-N-acetyl-D-galactosamine (R10183, EC 2.7.7.83). Catalysed by UDP-N-acetylglucosamine diphosphorylase / glucose-1-phosphate thymidylyltransferase / UDP-N-acetylgalactosamine diphosphorylase / glucosamine-1-phosphate N-acetyltransferase / galactosamine-1-phosphate N-acetyltransferase: glmU.

Further reactions
* UDP-N-acetyl-alpha-D-glucosamine <=> UDP-N-acetyl-D-mannosamine (R00420, EC 5.1.3.14). Catalysed by UDP-N-acetylglucosamine 2-epimerase (non-hydrolysing): wecB (ACO0C9_03830).
* D-Glucose 1-phosphate => dTDP-glucose. dTTP + D-Glucose 1-phosphate <=> Diphosphate + dTDP-glucose (R02328, EC 2.7.7.24). Catalysed by UDP-N-acetylglucosamine diphosphorylase / glucose-1-phosphate thymidylyltransferase / UDP-N-acetylgalactosamine diphosphorylase / glucosamine-1-phosphate N-acetyltransferase / galactosamine-1-phosphate N-acetyltransferase: glmU.

This pathway is Amino sugar and nucleotide sugar metabolism - Candidatus Methanosuratincola verstraetei.
KEGG pathway mvj00520
Class: Metabolism > Glycan biosynthesis and metabolism

Modules complete in this genome
* UDP-GlcNAc biosynthesis, prokaryotes, Fru-6P => UDP-GlcNAc (M00909)
